L-isoleucine biosynthesis in Niallia endozanthoxylica

Class: Amino-acid biosynthesis. Proteins placed by automatic annotation (unreviewed entries).

Sub-pathway: 2-oxobutanoate from L-threonine
Step 1 of 1: threonine ammonia-lyase (EC 4.3.1.19). Genes: ilvA (F4V44_17050, A0A5J5HLV2)
  L-threonine = 2-oxobutanoate + NH4(+) [RHEA:22108]

Sub-pathway: L-isoleucine from 2-oxobutanoate
Step 1 of 4: acetolactate synthase (EC 2.2.1.6). Genes: ilvN (F4V44_13795, A0A5J5HQD7), ilvB (F4V44_13800, A0A5J5HRA4)
  2 pyruvate + H(+) = (2S)-2-acetolactate + CO2 [RHEA:25249]
Step 2 of 4: ketol-acid reductoisomerase (NADP(+)) (EC 1.1.1.86); ketol-acid reductoisomerase [NAD(P)(+)] (EC 1.1.1.383). Genes: ilvC (F4V44_13790, A0A5J5HQG0)
  (2R)-2,3-dihydroxy-3-methylbutanoate + NADP(+) = (2S)-2-acetolactate + NADPH + H(+) [RHEA:22068]
  (2R,3R)-2,3-dihydroxy-3-methylpentanoate + NADP(+) = (S)-2-ethyl-2-hydroxy-3-oxobutanoate + NADPH + H(+) [RHEA:13493]
Step 3 of 4: dihydroxy-acid dehydratase (EC 4.2.1.9). Genes: ilvD (F4V44_21560, A0A5J5HC32)
  (2R)-2,3-dihydroxy-3-methylbutanoate = 3-methyl-2-oxobutanoate + H2O [RHEA:24809]
  (2R,3R)-2,3-dihydroxy-3-methylpentanoate = (S)-3-methyl-2-oxopentanoate + H2O [RHEA:27694]
Step 4 of 4: branched-chain-amino-acid transaminase (EC 2.6.1.42). Genes: F4V44_25970 (A0A5J5GW58)
  L-isoleucine + 2-oxoglutarate = (S)-3-methyl-2-oxopentanoate + L-glutamate [RHEA:24801]
  L-leucine + 2-oxoglutarate = 4-methyl-2-oxopentanoate + L-glutamate [RHEA:18321]
  L-valine + 2-oxoglutarate = 3-methyl-2-oxobutanoate + L-glutamate [RHEA:24813]
Step 4 of 4: branched-chain-amino-acid transaminase (EC 2.6.1.42). Genes: F4V44_07540 (A0A5J5HX42)
  L-valine + 2-oxoglutarate = 3-methyl-2-oxobutanoate + L-glutamate [RHEA:24813]
  L-isoleucine + 2-oxoglutarate = (S)-3-methyl-2-oxopentanoate + L-glutamate [RHEA:24801]
  L-leucine + 2-oxoglutarate = 4-methyl-2-oxopentanoate + L-glutamate [RHEA:18321]
